superpathway of demethylmenaquinol-8 biosynthesis

Organism: Shewanella oneidensis MR-1
Source: SONE211586Cyc 22.5 (computationally predicted pathway/genome database)

Steps:
[1,4-dihydroxy-2-naphthoate biosynthesis]
1. chorismate => isochorismate (EC 5.4.4.2; ISOCHORSYN-RXN)
   enzyme: menaquinone-specific isochorismate synthase MenF, encoded by menF (SO_4713); located in cytosol
2. H+ + isochorismate + 2-oxoglutarate => 2-succinyl-5-enolpyruvoyl-6-hydroxy-3-cyclohexene-1-carboxylate + CO2 (EC 2.2.1.9; 2.5.1.64-RXN)
   enzyme: 2-succinyl-6-hydroxy-2, 4-cyclohexadiene-1-carboxylate synthase, encoded by menH (SO_4574)
   enzyme: 2-succinyl-5-enolpyruvyl-6-hydroxy-3- cyclohexene-1-carboxylic-acid synthase MenD, encoded by menD (SO_4573); located in inner membrane
3. 2-succinyl-5-enolpyruvoyl-6-hydroxy-3-cyclohexene-1-carboxylate => (1R,6R)-6-hydroxy-2-succinylcyclohexa-2,4-diene-1-carboxylate + pyruvate (EC 4.2.99.20; RXN-9310)
   enzyme: 2-succinyl-6-hydroxy-2, 4-cyclohexadiene-1-carboxylate synthase, encoded by menH (SO_4574)
4. (1R,6R)-6-hydroxy-2-succinylcyclohexa-2,4-diene-1-carboxylate => 2-succinylbenzoate + H2O (EC 4.2.1.113; O-SUCCINYLBENZOATE-COA-SYN-RXN)
   enzyme: O-succinylbenzoate-CoA synthase MenC, encoded by menC (SO_4575); located in cytosol
5. 2-succinylbenzoate + coenzyme A + ATP => 4-(2'-carboxyphenyl)-4-oxobutyryl-CoA + AMP + diphosphate (EC 6.2.1.26; O-SUCCINYLBENZOATE-COA-LIG-RXN)
   enzyme: O-succinylbenzoate-CoA synthase MenC, encoded by menC (SO_4575); located in cytosol
   enzyme: 2-succinylbenzoate-CoA ligase, encoded by menE (SO_4576); located in cytosol
6. H+ + 4-(2'-carboxyphenyl)-4-oxobutyryl-CoA => 1,4-dihydroxy-2-naphthoyl-CoA + H2O (EC 4.1.3.36; NAPHTHOATE-SYN-RXN)
   enzyme: 1,4-dihydroxy-2-naphthoyl-CoA synthase, encoded by menB (SO_4739); located in cytosol
7. 1,4-dihydroxy-2-naphthoyl-CoA + H2O => H+ + 2-carboxy-1,4-naphthoquinol + coenzyme A (EC 3.1.2.28; RXN-9311)
   no enzyme is linked to this step in the database
[octaprenyl diphosphate biosynthesis]
8. (2E,6E)-farnesyl diphosphate + 5 isopentenyl diphosphate => all-trans-octaprenyl diphosphate + 5 diphosphate (EC 2.5.1.90; RXN-8992)
   enzyme: octaprenyl-diphosphate synthase IspB, encoded by ispB (SO_3653); located in cytosol
[demethylmenaquinol-8 biosynthesis I]
9. all-trans-octaprenyl diphosphate + 2-carboxy-1,4-naphthoquinol + H+ => demethylmenaquinol-8 + diphosphate + CO2 (EC 2.5.1.74; DMK-RXN)
   enzyme: 1,4-dihydroxy-2-naphthoate octaprenyltransferase, encoded by menA (SO_1910); located in inner membrane

Genes (8): menF, menH, menD, menC, menE, menB, ispB, menA

Identifier: PWY-5861
Synonyms: superpathway of demethylmenaquinone-8 biosynthesis
Pathway class: Demethylmenaquinol-8 Biosynthesis
Sub-pathways: demethylmenaquinol-8 biosynthesis I; 1,4-dihydroxy-2-naphthoate biosynthesis; octaprenyl diphosphate biosynthesis
Linked pathways: (2E,6E)-farnesyl diphosphate -> trans, trans-farnesyl diphosphate biosynthesis; chorismate -> chorismate biosynthesis I
Evidence: computational
